NAD metabolism in Dorea formicigenerans ERR1203975
Subsystem of AGORA2 Dorea formicigenerans ERR1203975, a genome-scale metabolic model of Dorea formicigenerans ERR1203975, version 2.01. It holds 18 reactions and 13 genes.

reaction | equation | compartment | EC | gene rule | PMID
L-aspartate oxidase | L-aspartate + H2O + O2 => Hydrogen peroxide + Ammonium + Oxaloacetate | cytosol | 1.4.3.16 | ERR1203975.contigs.RAST.CDS.2444 | -
L-aspartate oxidase | L-aspartate + Fumarate => H+ + Iminoaspartate + Succinate | cytosol | 1.4.3.16 | - | -
quinolinate synthase | Dihydroxyacetone phosphate + Iminoaspartate => 2 H2O + phosphate + quinolinate(2-) | cytosol | 4.1.99.- | ERR1203975.contigs.RAST.CDS.2443 or ERR1203975.contigs.RAST.CDS.1350 | -
Nicotinate-Nucleotide Diphosphorylase (Carboxylating) | 2 H+ + 5-Phospho-alpha-D-ribose 1-diphosphate + quinolinate(2-) => CO2 + Nicotinate D-ribonucleotide + Diphosphate | cytosol | 2.4.2.19 | ERR1203975.contigs.RAST.CDS.2445 | -
Nicotinate-Nucleotide Adenylyltransferase | ATP + H+ + Nicotinate D-ribonucleotide => Deamino-NAD+ + Diphosphate | cytosol | 2.7.7.1, 2.7.7.18 | ERR1203975.contigs.RAST.CDS.2500 | -
NAD synthase (nh3) | ATP + Deamino-NAD+ + Ammonium => AMP + H+ + NAD+ + Diphosphate | cytosol | 6.3.1.5, 6.3.5.1 | ERR1203975.contigs.RAST.CDS.2986 | -
NAD Synthase (Glutamine-Hydrolysing) | ATP + Deamino-NAD+ + L-glutamine + H2O => AMP + L-glutamate + H+ + NAD+ + Diphosphate | cytosol | 6.3.5.1 | ERR1203975.contigs.RAST.CDS.2986 | -
Nicotinate-nucleotide dimethylbenzimidazole phosphoribosyltransferase | 5,6-Dimethylbenzimidazole + Nicotinate D-ribonucleotide => N1-(5-Phospho-alpha-D-ribosyl)-5,6-dimethylbenzimidazole + H+ + Nicotinate | cytosol | 2.4.2.21 | ERR1203975.contigs.RAST.CDS.2121 | -
NAPRTase | H+ + Nicotinate + 5-Phospho-alpha-D-ribose 1-diphosphate => Nicotinate D-ribonucleotide + Diphosphate | cytosol | 2.4.2.11 | ERR1203975.contigs.RAST.CDS.1313 | -
Nicotinate D-Ribonucleotide Phosphohydrolase | H2O + Nicotinate D-ribonucleotide => Nicotinate D-ribonucleoside + phosphate | cytosol | 3.1.3.-, 3.1.3.5 | ERR1203975.contigs.RAST.CDS.575 | -
nucleotide phosphatase | H+ + Nicotinate + alpha-D-Ribose 1-phosphate <=> Nicotinate D-ribonucleoside + phosphate | cytosol | 2.4.2.1 | ERR1203975.contigs.RAST.CDS.1776 | -
Nicotinamide-D-Ribonucleotide Amidohydrolase | H2O + NMN <=> Ammonium + Nicotinate D-ribonucleotide | cytosol | 3.5.1.42 | - | -
L-aspartate oxidase | L-aspartate + O2 => Hydrogen peroxide + H+ + Iminoaspartate | cytosol | 1.4.3.16 | ERR1203975.contigs.RAST.CDS.2444 | -
NAD Kinase | ATP + NAD+ => ADP + H+ + NADP+ | cytosol | 2.7.1.23 | ERR1203975.contigs.RAST.CDS.1870 | -
NAD kinase (dTTP) | dTTP + NAD+ => dTDP + H+ + NADP+ | cytosol | 2.7.1.23 | ERR1203975.contigs.RAST.CDS.1870 | -
nicotinamide-nucleotide adenylyltransferase | ATP + H+ + NMN => NAD+ + Diphosphate | cytosol | 2.7.7.1, 2.7.7.18 | ERR1203975.contigs.RAST.CDS.843 | -
Purine-Nucleoside Phosphorylase | phosphate + N-Ribosylnicotinamide <=> H+ + Nicotinamide + alpha-D-Ribose 1-phosphate | cytosol | 2.4.2.-, 2.4.2.1 | ERR1203975.contigs.RAST.CDS.1776 | -
nicotinamidase | H2O + Nicotinamide => Nicotinate + Ammonium | cytosol | 3.5.1.19 | ERR1203975.contigs.RAST.CDS.2634 | -

Genes: ERR1203975.contigs.RAST.CDS.2444, ERR1203975.contigs.RAST.CDS.1870, ERR1203975.contigs.RAST.CDS.2986, ERR1203975.contigs.RAST.CDS.1313, ERR1203975.contigs.RAST.CDS.843, ERR1203975.contigs.RAST.CDS.2634, ERR1203975.contigs.RAST.CDS.2500, ERR1203975.contigs.RAST.CDS.2121, ERR1203975.contigs.RAST.CDS.2445, ERR1203975.contigs.RAST.CDS.1776, ERR1203975.contigs.RAST.CDS.575, ERR1203975.contigs.RAST.CDS.2443, ERR1203975.contigs.RAST.CDS.1350